Arginine biosynthesis in Aequoribacter fuscus IMCC3088

Genome GCF_009910365.1 (Gammaproteobacteria); 11 of 12 orthologous groups present.

- ArgA, N-acetylglutamate synthase (COG1246; EC 2.3.1.1): EYZ66_RS00230 (WP_040815853.1, 433 aa)
  L-glutamate + acetyl-CoA = N-acetyl-L-glutamate + CoA + H(+)
- ArgJ, Glutamate N-acetyltransferase (ornithine transacetylase) (COG1364; EC 2.3.1.1;EC 2.3.1.35): EYZ66_RS10660 (WP_009575686.1, 398 aa)
  L-glutamate + acetyl-CoA = N-acetyl-L-glutamate + CoA + H(+); N(2)-acetyl-L-ornithine + L-glutamate = N-acetyl-L-glutamate + L-ornithine
- ArgB, N-acetylglutamate kinase (COG0548; EC 2.7.2.8): EYZ66_RS00230 (WP_040815853.1, 433 aa), EYZ66_RS13600 (WP_009576375.1, 301 aa)
  N-acetyl-L-glutamate + ATP = N-acetyl-L-glutamyl 5-phosphate + ADP
- ArgC, N-acetyl-gamma-glutamylphosphate reductase (COG0002; EC 1.2.1.38): EYZ66_RS00770 (WP_160195548.1, 345 aa)
  N-acetyl-L-glutamate 5-semialdehyde + phosphate + NADP(+) = N-acetyl-L-glutamyl 5-phosphate + NADPH + H(+)
- ArgD, Acetylornithine aminotransferase (COG4992; EC 2.6.1.11;EC 2.6.1.17): EYZ66_RS02150 (WP_009574436.1, 393 aa)
  N(2)-acetyl-L-ornithine + 2-oxoglutarate = N-acetyl-L-glutamate 5-semialdehyde + L-glutamate; N-succinyl-(2S,6S)-2,6-diaminopimelate + 2-oxoglutarate = (S)-2-succinylamino-6-oxoheptanedioate + L-glutamate
- ArgE, Acetylornithine deacetylase (COG0624; EC 3.5.1.16): EYZ66_RS00235 (WP_009574576.1, 385 aa), EYZ66_RS05080 (WP_009574503.1, 375 aa)
  N(2)-acetyl-L-ornithine + H2O = L-ornithine + acetate
- CarA, Carbamoylphosphate synthase small subunit (COG0505; EC 6.3.5.5): EYZ66_RS02870 (WP_009574626.1, 377 aa)
  hydrogencarbonate + L-glutamine + 2 ATP + H2O = carbamoyl phosphate + L-glutamate + 2 ADP + phosphate + 2 H(+)
- CarB, Carbamoylphosphate synthase large subunit (COG0458; EC 6.3.5.5): EYZ66_RS02875 (WP_009574627.1, 1073 aa)
  hydrogencarbonate + L-glutamine + 2 ATP + H2O = carbamoyl phosphate + L-glutamate + 2 ADP + phosphate + 2 H(+)
- ArgF, Ornithine carbamoyltransferase (COG0078; EC 2.1.3.3): EYZ66_RS02145 (WP_009574435.1, 303 aa)
  carbamoyl phosphate + L-ornithine = L-citrulline + phosphate + H(+)
- ArgG, Argininosuccinate synthase (COG0137; EC 6.3.4.5): EYZ66_RS03110 (WP_009576179.1, 406 aa)
  L-citrulline + L-aspartate + ATP = 2-(N(omega)-L-arginino)succinate + AMP + diphosphate + H(+)
- ArgH, Argininosuccinate lyase (COG0165; EC 4.3.2.1): EYZ66_RS11900 (WP_009577217.1, 467 aa)
  2-(N(omega)-L-arginino)succinate = fumarate + L-arginine
Not found in this genome: ArgD (COG0160)
